MapMan bin: Amino acid metabolism > degradation > methionine
Species: Oryza sativa Kitaake
Database: MapMan bin assignment (PLAZA 5.0)
Identifier: 4.2.9
Parent bin: Amino acid metabolism > degradation
Child terms with annotated genes: Amino acid metabolism > degradation > methionine > methionine gamma-lyase (1)

Amino acid metabolism > degradation > methionine > methionine gamma-lyase (1):
OsKitaake10g159800
